# Chlorocyclohexane and chlorobenzene degradation - Dickeya aquatica
KEGG pathway daq00361
Organism: Dickeya aquatica (Prokaryotes > Bacteria > Enterobacteria > Dickeya)
The steps and any description are KEGG's general ones. This genome's genes are matched to them by orthology.
Class: Metabolism > Xenobiotics biodegradation and metabolism

## Reactions
- 2,5-Dichloro-carboxymethylenebut-2-en-4-olide => 2,5-Dichloro-4-oxohex-2-enedioate. 2,5-Dichloro-carboxymethylenebut-2-en-4-olide + H2O <=> 2,5-Dichloro-4-oxohex-2-enedioate (R06835, EC 3.1.1.45). Catalysed by carboxymethylenebutenolidase: ysgA (DAQ1742_00244).
- cis-2-Chloro-4-carboxymethylenebut-2-en-1,4-olide => 2-Chloromaleylacetate. cis-2-Chloro-4-carboxymethylenebut-2-en-1,4-olide + H2O <=> 2-Chloromaleylacetate (R05511, EC 3.1.1.45). Catalysed by carboxymethylenebutenolidase: ysgA.
- trans-4-Carboxymethylenebut-2-en-4-olide => 2-Maleylacetate. trans-4-Carboxymethylenebut-2-en-4-olide + H2O <=> 2-Maleylacetate (R06838, EC 3.1.1.45). Catalysed by carboxymethylenebutenolidase: ysgA.
- cis-4-Carboxymethylenebut-2-en-4-olide => 2-Maleylacetate. cis-4-Carboxymethylenebut-2-en-4-olide + H2O <=> 2-Maleylacetate (R03893, EC 3.1.1.45). Catalysed by carboxymethylenebutenolidase: ysgA.
- Protoanemonin => cis-Acetylacrylate. Protoanemonin + H2O <=> cis-Acetylacrylate (R05510, EC 3.1.1.45). Catalysed by carboxymethylenebutenolidase: ysgA.
- 2,3,5-Trichlorodienelactone => 2,3,5-Trichloromaleylacetate. 2,3,5-Trichlorodienelactone + H2O <=> 2,3,5-Trichloromaleylacetate (R09136, EC 3.1.1.45). Catalysed by carboxymethylenebutenolidase: ysgA.

## Compounds on the reference map, across all species
CO2; Succinate; Catechol; Phenol; Glycolate; Hydroquinone; 2-Hydroxymuconate semialdehyde; Benzene; 4-Chlorophenol; 2-Maleylacetate; 4-Chlorocatechol; Pentachlorophenol; 2,4-Dichlorophenol; Benzene-1,2,4-triol; 3,5-Dichlorocatechol; Tetrachlorohydroquinone; 2-Chloro-cis,cis-muconate; 3-Chloro-cis,cis-muconate; 2,4-Dichlorophenoxyacetate; 2,4-Dichloro-cis,cis-muconate; cis-1,2-Dihydrobenzene-1,2-diol; cis-4-Carboxymethylenebut-2-en-4-olide; 2-Chloro-2,5-dihydro-5-oxofuran-2-acetate; cis-2-Chloro-4-carboxymethylenebut-2-en-1,4-olide; trans-2-Chloro-4-carboxymethylenebut-2-en-1,4-olide; 3-Chlorocatechol; 6-Chlorobenzene-1,2,4-triol; 2-Chloromaleylacetate; 1,2,4-Trichlorobenzene; gamma-Pentachlorocyclohexene; 1,3,4,6-Tetrachloro-1,4-cyclohexadiene; 2,4,5-Trichloro-2,5-cyclohexadiene-1-ol; 2,5-Dichloro-2,5-cyclohexadiene-1,4-diol; 2,5-Dichlorohydroquinone; Chlorohydroquinone; 2,5-Dichlorophenol; cis,cis-4-Hydroxymuconic semialdehyde; Chloroacetic acid; beta-1,2,3,4,5,6-Hexachlorocyclohexane; delta-3,4,5,6-Tetrachlorocyclohexene; Chlorobenzene; Lindane; 4-Chlorophenoxyacetate; 5-Chloro-2-hydroxymuconic semialdehyde; Protoanemonin; cis-Acetylacrylate; 1,4-Dichlorobenzene; 3,6-Dichloro-cis-1,2-dihydroxycyclohexa-3,5-diene; 3,6-Dichlorocatechol; 2,5-Dichloro-cis,cis-muconate; 2,6-Dichlorophenol; 2,6-Dichlorohydroquinone; 2,4,6-Trichlorophenol; 2,3,6-Trichlorohydroquinone; 2,4,5-Trichlorophenoxyacetic acid; 2,4,5-Trichlorophenol; 5-Chloro-1,2,4-trihydroxybenzene; 2-Hydroxy-1,4-benzoquinone; 5,6-Dichloro-1,3-cyclohexadiene; 3,4,6-Trichlorocatechol; 3,4,6-Trichloro-cis-1,2-dihydroxycyclohexa-3,5-diene; 2,3,5-Trichloro-cis,cis-muconate; 2,5-Dichloro-carboxymethylenebut-2-en-4-olide; 2,5-Dichloro-4-oxohex-2-enedioate; 2-Chloro-3-oxoadipate; 3-Chloro-cis-1,2-dihydroxycyclohexa-3,5-diene; trans-4-Carboxymethylenebut-2-en-4-olide; 2,4-Dichloroaniline; 4-Chloroaniline; beta-2,3,4,5,6-Pentachlorocyclohexanol; beta-2,3,5,6-Tetrachloro-1,4-cyclohexanediol; 3-Chloro-2-hydroxymuconic semialdehyde; 1,2,3,4-Tetrachlorobenzene; cis-Chlorobenzene dihydrodiol; Tetrachlorocatechol; Tetrachloro-cis,cis-muconate; 2,3,5-Trichlorodienelactone; 2,3,5-Trichloromaleylacetate; 2,4-Dichloro-3-oxoadipate; Chloranil; 2,6-Dichloro-p-benzoquinone; 2,5-Dichloro-p-benzoquinone; 5-Chloro-2-hydroxy-p-benzoquinone

## Related pathways
- Citrate cycle (TCA cycle); Benzoate degradation; Glyoxylate and dicarboxylate metabolism
